# Naphthalene degradation - Bifidobacterium catenulatum subsp. kashiwanohense JCM 15439 = DSM 21854
KEGG pathway bks00626
Organism: Bifidobacterium catenulatum subsp. kashiwanohense JCM 15439 = DSM 21854 (Prokaryotes > Bacteria > Actinomycetota > Bifidobacterium)
Genes are placed on KEGG's reference pathway by orthology. The organism may not use every step.
Class: Metabolism > Xenobiotics biodegradation and metabolism

## Reactions
* 1-Hydroxymethylnaphthalene => 1-Naphthaldehyde. 1-Hydroxymethylnaphthalene + NAD+ <=> 1-Naphthaldehyde + NADH + H+ (R06917, EC 1.1.1.1). Catalysed by acetaldehyde dehydrogenase / alcohol dehydrogenase: BBKW_0348.
* (2-Naphthyl)methanol => 2-Naphthaldehyde. (2-Naphthyl)methanol + NAD+ <=> 2-Naphthaldehyde + NADH + H+ (R06927, EC 1.1.1.1). Catalysed by acetaldehyde dehydrogenase / alcohol dehydrogenase: BBKW_0348.
